Organism: Homo sapiens

Predicted complexes listed under this subunit:
- [this subunit], PBX2, PBX3, PKNOX1 [hu.MAP3]
- [this subunit], PBX2, PBX3, PKNOX1, PKNOX2 [hu.MAP3]

Subunit: PBX1